Histidine metabolism - Blautia argi
KEGG pathway blau00340
Organism: Blautia argi (Prokaryotes > Bacteria > Clostridia > Blautia)
Derived from the reference map by orthology, which does not show that the pathway is active here.
Class: Metabolism > Amino acid metabolism

## Histidine degradation, histidine => N-formiminoglutamate => glutamate (module M00045, complete in this genome)
1. L-Histidine => Urocanate. L-Histidine <=> Urocanate + Ammonia (R01168, EC 4.3.1.3). Catalysed by histidine ammonia-lyase: hutH (DQQ01_02905).
2. Urocanate => 4-Imidazolone-5-propanoate. 4-Imidazolone-5-propanoate <=> Urocanate + H2O (R02914, EC 4.2.1.49). Catalysed by urocanate hydratase: DQQ01_11215.
3. 4-Imidazolone-5-propanoate => N-Formimino-L-glutamate. 4-Imidazolone-5-propanoate + H2O <=> N-Formimino-L-glutamate (R02288, EC 3.5.2.7). Catalysed by imidazolonepropionase: DQQ01_11210.
4. N-Formimino-L-glutamate => N-Formyl-L-glutamate. Reaction R02286. No gene is listed for this step.
5. N-Formyl-L-glutamate => L-Glutamate. Reaction R00525. No gene is listed for this step.
* Alternative to steps 4-5: N-Formimino-L-glutamate => L-Glutamate. N-Formimino-L-glutamate + H2O <=> L-Glutamate + Formamide (R02285, EC 3.5.3.8). Catalysed by formiminoglutamase: hutG (DQQ01_06750). Alternatively: 5-Formiminotetrahydrofolate + L-Glutamate <=> Tetrahydrofolate + N-Formimino-L-glutamate (R02287, EC 2.1.2.5). Catalysed by glutamate formiminotransferase / 5-formyltetrahydrofolate cyclo-ligase: ftcD (DQQ01_11205).

## Further reactions
* 5-Phospho-alpha-D-ribose 1-diphosphate <=> 1-(5-Phospho-D-ribosyl)-ATP. 1-(5-Phospho-D-ribosyl)-ATP + Diphosphate <=> ATP + 5-Phospho-alpha-D-ribose 1-diphosphate (R01071, EC 2.4.2.17). Catalysed by ATP phosphoribosyltransferase: DQQ01_14565; ATP phosphoribosyltransferase regulatory subunit: hisZ (DQQ01_14570).
* 1-(5-Phospho-D-ribosyl)-ATP => Phosphoribosyl-AMP. 1-(5-Phospho-D-ribosyl)-ATP + H2O <=> Phosphoribosyl-AMP + Diphosphate (R04035, EC 3.6.1.31). Catalysed by phosphoribosyl-ATP pyrophosphohydrolase: hisE (DQQ01_14520).
* Phosphoribosyl-AMP => 5-(5-Phospho-D-ribosylaminoformimino)-1-(5-phosphoribosyl)-imidazole-4-carboxamide. Phosphoribosyl-AMP + H2O <=> 5-(5-Phospho-D-ribosylaminoformimino)-1-(5-phosphoribosyl)-imidazole-4-carboxamide (R04037, EC 3.5.4.19). Catalysed by phosphoribosyl-AMP cyclohydrolase: DQQ01_14525.
* N-(5'-Phospho-D-1'-ribulosylformimino)-5-amino-1-(5''-phospho-D-ribosyl)-4-imidazolecarboxamide => D-erythro-1-(Imidazol-4-yl)glycerol 3-phosphate. N-(5'-Phospho-D-1'-ribulosylformimino)-5-amino-1-(5''-phospho-D-ribosyl)-4-imidazolecarboxamide + L-Glutamine <=> D-erythro-1-(Imidazol-4-yl)glycerol 3-phosphate + 1-(5'-Phosphoribosyl)-5-amino-4-imidazolecarboxamide + L-Glutamate (R04558, EC 4.3.2.10). Catalysed by imidazole glycerol-phosphate synthase subunit HisH: hisH (DQQ01_14540).
* D-erythro-1-(Imidazol-4-yl)glycerol 3-phosphate => 3-(Imidazol-4-yl)-2-oxopropyl phosphate. D-erythro-1-(Imidazol-4-yl)glycerol 3-phosphate <=> 3-(Imidazol-4-yl)-2-oxopropyl phosphate + H2O (R03457, EC 4.2.1.19). Catalysed by imidazoleglycerol-phosphate dehydratase: DQQ01_14545.
* 3-(Imidazol-4-yl)-2-oxopropyl phosphate <=> L-Histidinol phosphate. L-Histidinol phosphate + 2-Oxoglutarate <=> 3-(Imidazol-4-yl)-2-oxopropyl phosphate + L-Glutamate (R03243, EC 2.6.1.9). Catalysed by histidinol-phosphate aminotransferase: hisC (DQQ01_14550).
* Imidazole-4-acetaldehyde => Imidazole-4-acetate. Imidazole-4-acetaldehyde + NAD+ + H2O <=> Imidazole-4-acetate + NADH + H+ (R04065, EC 1.2.1.3). Catalysed by aldehyde dehydrogenase (NAD+): DQQ01_10875.

## Modules complete in this genome
* Histidine degradation, histidine => N-formiminoglutamate => glutamate (M00045)
